Organism: Tianweitania sediminis. Proteins placed by automatic annotation (unreviewed entries).

Member: alpha,alpha-trehalose-phosphate synthase (UDP-forming) (EC 2.4.1.15). Genes: otsA (J5Y06_14315, A0A8J7UKG0)
  D-glucose 6-phosphate + UDP-alpha-D-glucose = alpha,alpha-trehalose 6-phosphate + UDP + H(+) [RHEA:18889]
Member: trehalose-phosphatase (EC 3.1.3.12). Genes: otsB (J5Y06_14320, A0A8J7R3H0)
  alpha,alpha-trehalose 6-phosphate + H2O = alpha,alpha-trehalose + phosphate [RHEA:23420]
Other members. Genes: treZ (J5Y06_18240, A0A8J7R3Z3)

Pathway: trehalose biosynthesis (glycan biosynthesis) in Tianweitania sediminis.
